Calvin cycle in Rhizobium rhizogenes K84

Class: Carbohydrate biosynthesis. Proteins placed by automatic annotation (unreviewed entries).

Member: fructose-bisphosphate aldolase (EC 4.1.2.13). Genes: Arad_7471 (B9JN33)
  beta-D-fructose 1,6-bisphosphate = D-glyceraldehyde 3-phosphate + dihydroxyacetone phosphate [RHEA:14729]
